UMP biosynthesis via salvage pathway in Mycobacterium fragae

Class: Pyrimidine metabolism. Proteins placed by automatic annotation (unreviewed entries).

Sub-pathway: UMP from uracil
Step 1 of 1: uracil phosphoribosyltransferase (EC 2.4.2.9). Genes: upp (AWC06_18305, A0A1X1UR53)
  UMP + diphosphate = 5-phospho-alpha-D-ribose 1-diphosphate + uracil [RHEA:13017]
